Organism: Homo sapiens
Evidence: text mining, prediction, high-throughput screens or automatic expansion of pathway diagrams; not curated as such by hand

Text-mined or predicted regulation:
1. Transcription factors without a cited paper, each regulates transcription of [this gene product]: CTCF, E2F4, ETS1, FOS [PAZAR, DoRothEA confidence D]; HNF4A [HOCOMOCO, JASPAR, PAZAR, DoRothEA confidence C]; LEF1 [ReMap, DoRothEA confidence D]; TCF4 [ENCODE-proximal]

Target: PAAF1
Identifier: Q9BRP4
Protein name: Proteasomal ATPase-associated factor 1